Rho-associated protein kinase 1 (Rho-associated protein kinase 2, ROCK2, UniProt Q28021)

Organism: Bos taurus
Cofactors: Magnesium
EC: 2.7.11.1
Copies in the complex: 2

Regulation:
Rho activates (+) Rho-associated protein kinase 1
Rho-associated protein kinase 1 activates (+) NF-κB

Function:
Protein kinase which is a key regulator of actin cytoskeleton and cell polarity. Involved in regulation of smooth muscle contraction, actin cytoskeleton organization, stress fiber and focal adhesion formation, neurite retraction, cell adhesion and motility via phosphorylation of ADD1, BRCA2, CNN1, EZR, DPYSL2, EP300, MSN, MYL9/MLC2, NPM1, RDX, PPP1R12A and VIM. Phosphorylates SORL1 and IRF4. Acts as a negative regulator of VEGF-induced angiogenic endothelial cell activation. Positively regulates the activation of p42/MAPK1-p44/MAPK3 and of p90RSK/RPS6KA1 during myogenic differentiation. Plays an important role in the timely initiation of centrosome duplication. Inhibits keratinocyte terminal differentiation. May regulate closure of the eyelids and ventral body wall through organization of actomyosin bundles. Plays a critical role in the regulation of spine and synaptic properties in the hippocampus. Plays an important role in generating the circadian rhythm of the aortic myofilament Ca(2+) sensitivity and vascular contractility by modulating the myosin light chain phosphorylation.